# 11 > 6 > 2

Organism: Solanum tuberosum
Source: MapMan bin assignment (Mercator4 v7, UniTato)

Genes assigned to this bin (3):
- Soltu.DM.05G003030
- Soltu.DM.02G018280
- Soltu.DM.02G018270

Identifier: 11.6.2
Parent bin: Chromatin organisation > DNA homeostasis
